Organism: Tilletiopsis washingtonensis. Proteins placed by automatic annotation (unreviewed entries).

Sub-pathway: N(2)-acetyl-L-ornithine from L-glutamate
Step 1 of 4: amino-acid N-acetyltransferase (EC 2.3.1.1). Genes: FA09DRAFT_342318 (A0A316ZIY0)
  L-glutamate + acetyl-CoA = N-acetyl-L-glutamate + CoA + H(+) [RHEA:24292]
Step 1 of 4: amino-acid N-acetyltransferase (EC 2.3.1.1); glutamate N-acetyltransferase (EC 2.3.1.35). Genes: FA09DRAFT_362561 (A0A316Z4N6)
  L-glutamate + acetyl-CoA = N-acetyl-L-glutamate + CoA + H(+) [RHEA:24292]
  N(2)-acetyl-L-ornithine + L-glutamate = N-acetyl-L-glutamate + L-ornithine [RHEA:15349]

Not placed at a step:
Other members. Genes: FA09DRAFT_310340 (A0A316Z558), FA09DRAFT_330994 (A0A316Z782)

Pathway: L-arginine biosynthesis (amino-acid biosynthesis) in Tilletiopsis washingtonensis.
